One subsystem of Path2Models BMID000000141466, a genome-scale metabolic model of Pediculus humanus subsp. corporis: 7 reactions and 7 genes.
The model assigns no subsystems; reactions are grouped by the KEGG pathway of their KEGG reaction, so a group may be only a fragment of its pathway. Arrows are two-way because the pipeline did not curate directions.

- H(+) + NADH(2-) + retinal <-> all-trans-retinol + NAD(+) in the intracellular. retinol:NAD+ oxidoreductase (EC 1.1.1.1, 1.1.1.105), encoded by Phum_PHUM451780 or Phum_PHUM009820 or Phum_PHUM376560 or Phum_PHUM376670.
- all-trans-retinol + acyl-CoA <-> CoA + retinyl ester in the intracellular. Acyl-CoA:retinol O-acyltransferase (EC 2.3.1.76), encoded by Phum_PHUM464830.
- all-trans-retinol + palmitoyl-CoA <-> CoA + all-trans-retinyl palmitate in the intracellular. Palmitoyl-CoA:retinol O-acyltransferase (EC 2.3.1.76), encoded by Phum_PHUM464830.
- H(+) + retinal + NADPH <-> all-trans-retinol + NADP(+) in the intracellular. retinol: NADP+ oxidoreductase (EC 1.1.1.-, 1.1.1.105, 1.1.1.300), encoded by Phum_PHUM009820 or Phum_PHUM451780.
- H(+) + 9-cis-retinal + NADPH <-> 9-cis-retinol + NADP(+) in the intracellular. R08383 (EC 1.1.1.-, 1.1.1.105, 1.1.1.300, 1.1.1.315), encoded by Phum_PHUM009820.
- 11-cis-retinol + palmitoyl-CoA <-> CoA + 11-cis-retinyl palmitate in the intracellular. Palmitoyl-CoA:retinol O-acyltransferase (EC 2.3.1.76), encoded by Phum_PHUM464830.
- UDP + retinoyl glucuronide <-> retinoate + UDP-alpha-D-glucuronate(3-) in the intracellular. R02902 (EC 2.4.1.17), encoded by Phum_PHUM177490 or Phum_PHUM313730.

Subsystem: Retinol metabolism